Pathway: Purine metabolism - Methanoregula boonei
KEGG pathway mbn00230
Organism: Methanoregula boonei (Prokaryotes > Archaea > Methanobacteriota > Methanoregula)
The steps and any description are KEGG's general ones. This genome's genes are matched to them by orthology.
Class: Metabolism > Nucleotide metabolism

## Adenine ribonucleotide biosynthesis, IMP => ADP,ATP (module M00049, complete in this genome)
Step 1: IMP => N6-(1,2-Dicarboxyethyl)-AMP. GTP + IMP + L-Aspartate <=> GDP + Orthophosphate + N6-(1,2-Dicarboxyethyl)-AMP (R01135, EC 6.3.4.4). Catalysed by adenylosuccinate synthase: Mboo_0004.
Step 2: N6-(1,2-Dicarboxyethyl)-AMP => AMP. N6-(1,2-Dicarboxyethyl)-AMP <=> Fumarate + AMP (R01083, EC 4.3.2.2). Catalysed by adenylosuccinate lyase: Mboo_1118.
Step 3: AMP <=> ADP. ATP + AMP <=> 2 ADP (R00127, EC 2.7.4.3). Catalysed by adenylate kinase: Mboo_0556; adenylate kinase: Mboo_2136.
Step 4: ADP <=> ATP. ATP + NDP <=> ADP + Nucleoside triphosphate (R00331, EC 2.7.4.6). Catalysed by nucleoside-diphosphate kinase: Mboo_0687.

## De novo purine biosynthesis, PRPP + glutamine => IMP (module M00048, partly present)
Step 1: 5-Phospho-alpha-D-ribose 1-diphosphate + L-Glutamine => 5-Phosphoribosylamine. 5-Phosphoribosylamine + Diphosphate + L-Glutamate <=> L-Glutamine + 5-Phospho-alpha-D-ribose 1-diphosphate + H2O (R01072, EC 2.4.2.14). Catalysed by amidophosphoribosyltransferase: Mboo_0095.
Step 2: 5-Phosphoribosylamine => 5'-Phosphoribosylglycinamide. ATP + 5-Phosphoribosylamine + Glycine <=> ADP + Orthophosphate + 5'-Phosphoribosylglycinamide (R04144, EC 6.3.4.13). Catalysed by phosphoribosylamine---glycine ligase: Mboo_0840.
Step 3: 5'-Phosphoribosylglycinamide => 5'-Phosphoribosyl-N-formylglycinamide. 10-Formyltetrahydrofolate + 5'-Phosphoribosylglycinamide <=> Tetrahydrofolate + 5'-Phosphoribosyl-N-formylglycinamide (R04325, EC 2.1.2.2). Catalysed by phosphoribosylglycinamide formyltransferase 1: Mboo_1890.
Step 4: 5'-Phosphoribosyl-N-formylglycinamide => 2-(Formamido)-N1-(5'-phosphoribosyl)acetamidine. ATP + 5'-Phosphoribosyl-N-formylglycinamide + L-Glutamine + H2O <=> ADP + Orthophosphate + 2-(Formamido)-N1-(5'-phosphoribosyl)acetamidine + L-Glutamate (R04463, EC 6.3.5.3). Catalysed by phosphoribosylformylglycinamidine synthase subunit PurQ / glutaminase: Mboo_0473; phosphoribosylformylglycinamidine synthase subunit PurSL: Mboo_0472.
Step 5: 2-(Formamido)-N1-(5'-phosphoribosyl)acetamidine => Aminoimidazole ribotide. ATP + 2-(Formamido)-N1-(5'-phosphoribosyl)acetamidine <=> ADP + Orthophosphate + Aminoimidazole ribotide (R04208, EC 6.3.3.1). Catalysed by phosphoribosylformylglycinamidine cyclo-ligase: Mboo_0088.
Step 6: Aminoimidazole ribotide => 5-Carboxyamino-1-(5-phospho-D-ribosyl)imidazole. Reaction R07404. No gene is listed for this step.
Step 7: 5-Carboxyamino-1-(5-phospho-D-ribosyl)imidazole <=> 1-(5-Phospho-D-ribosyl)-5-amino-4-imidazolecarboxylate (R07405, EC 5.4.99.18). Catalysed by 5-(carboxyamino)imidazole ribonucleotide mutase: Mboo_0052.
Step 8: 1-(5-Phospho-D-ribosyl)-5-amino-4-imidazolecarboxylate <=> 1-(5'-Phosphoribosyl)-5-amino-4-(N-succinocarboxamide)-imidazole. ATP + 1-(5-Phospho-D-ribosyl)-5-amino-4-imidazolecarboxylate + L-Aspartate <=> ADP + Orthophosphate + 1-(5'-Phosphoribosyl)-5-amino-4-(N-succinocarboxamide)-imidazole (R04591, EC 6.3.2.6). Catalysed by phosphoribosylaminoimidazole-succinocarboxamide synthase: Mboo_2202.
Step 9: 1-(5'-Phosphoribosyl)-5-amino-4-(N-succinocarboxamide)-imidazole <=> 1-(5'-Phosphoribosyl)-5-amino-4-imidazolecarboxamide. 1-(5'-Phosphoribosyl)-5-amino-4-(N-succinocarboxamide)-imidazole <=> Fumarate + 1-(5'-Phosphoribosyl)-5-amino-4-imidazolecarboxamide (R04559, EC 4.3.2.2). Catalysed by adenylosuccinate lyase: Mboo_1118.
Step 10: 1-(5'-Phosphoribosyl)-5-amino-4-imidazolecarboxamide => 1-(5'-Phosphoribosyl)-5-formamido-4-imidazolecarboxamide. 10-Formyltetrahydrofolate + 1-(5'-Phosphoribosyl)-5-amino-4-imidazolecarboxamide <=> Tetrahydrofolate + 1-(5'-Phosphoribosyl)-5-formamido-4-imidazolecarboxamide (R04560, EC 2.1.2.3). Catalysed by phosphoribosylaminoimidazolecarboxamide formyltransferase / IMP cyclohydrolase: Mboo_1205.
Step 11: 1-(5'-Phosphoribosyl)-5-formamido-4-imidazolecarboxamide <=> IMP. IMP + H2O <=> 1-(5'-Phosphoribosyl)-5-formamido-4-imidazolecarboxamide (R01127, EC 3.5.4.10). Catalysed by phosphoribosylaminoimidazolecarboxamide formyltransferase / IMP cyclohydrolase: Mboo_1205.

## Guanine ribonucleotide biosynthesis, IMP => GDP,GTP (module M00050, partly present)
Step 1: IMP => Xanthosine 5'-phosphate. IMP + NAD+ + H2O <=> Xanthosine 5'-phosphate + NADH + H+ (R01130, EC 1.1.1.205). Catalysed by IMP dehydrogenase: Mboo_1716.
Step 2: Xanthosine 5'-phosphate => GMP. ATP + Xanthosine 5'-phosphate + Ammonia <=> AMP + Diphosphate + GMP (R01230, EC 6.3.5.2). Catalysed by GMP synthase (glutamine-hydrolysing): Mboo_0704, Mboo_2139. Alternatively: ATP + Xanthosine 5'-phosphate + L-Glutamine + H2O <=> AMP + Diphosphate + GMP + L-Glutamate (R01231, EC 6.3.5.2). Catalysed by GMP synthase (glutamine-hydrolysing): Mboo_0704, Mboo_2139.
Step 3: GMP <=> GDP. Reaction R00332. No gene is listed for this step.
Step 4: GDP <=> GTP. ATP + GDP <=> ADP + GTP (R00330, EC 2.7.4.6). Catalysed by nucleoside-diphosphate kinase: Mboo_0687.

## Deoxyribonucleotide biosynthesis, ADP/GDP/CDP/UDP => dATP/dGTP/dCTP/dUTP (module M00053, partly present)
Step 1: ADP => dADP. dADP + Thioredoxin disulfide + H2O <=> Thioredoxin + ADP (R02017, EC 1.17.4.1). Catalysed by ribonucleoside-diphosphate reductase alpha chain: Mboo_0022.
Step 2: dADP <=> dATP. ATP + dADP <=> ADP + dATP (R01137, EC 2.7.4.6). Catalysed by nucleoside-diphosphate kinase: Mboo_0687.
Step 3: New starting compound: GDP => dGDP. dGDP + Thioredoxin disulfide + H2O <=> GDP + Thioredoxin (R02019, EC 1.17.4.1). Catalysed by ribonucleoside-diphosphate reductase alpha chain: Mboo_0022.
Step 4: dGDP <=> dGTP. ATP + dGDP <=> ADP + dGTP (R01857, EC 2.7.4.6). Catalysed by nucleoside-diphosphate kinase: Mboo_0687.
Step 5: New starting compound: CDP => dCDP. dCDP + Thioredoxin disulfide + H2O <=> Thioredoxin + CDP (R02024, EC 1.17.4.1). Catalysed by ribonucleoside-diphosphate reductase alpha chain: Mboo_0022.
Step 6: dCDP => dCTP. ATP + dCDP <=> ADP + dCTP (R02326, EC 2.7.4.6). Catalysed by nucleoside-diphosphate kinase: Mboo_0687.
Step 7: New starting compound: UDP => dUDP. dUDP + Thioredoxin disulfide + H2O <=> Thioredoxin + UDP (R02018, EC 1.17.4.1). Catalysed by ribonucleoside-diphosphate reductase alpha chain: Mboo_0022.
Step 8: dUDP => dUTP. ATP + dUDP <=> ADP + dUTP (R02331, EC 2.7.4.6). Catalysed by nucleoside-diphosphate kinase: Mboo_0687.

## Further reactions
* IMP => Inosine. IMP + H2O <=> Inosine + Orthophosphate (R01126, EC 3.1.3.5). Catalysed by 5'-nucleotidase: Mboo_1086; 5'/3'-nucleotidase: Mboo_0919.
* AMP => Adenosine. AMP + H2O <=> Adenosine + Orthophosphate (R00183, EC 3.1.3.5). Catalysed by 5'-nucleotidase: Mboo_1086; 5'/3'-nucleotidase: Mboo_0919.
* GMP => Guanosine. GMP + H2O <=> Guanosine + Orthophosphate (R01227, EC 3.1.3.5). Catalysed by 5'-nucleotidase: Mboo_1086; 5'/3'-nucleotidase: Mboo_0919.
* D-Ribose 5-phosphate => 5-Phospho-alpha-D-ribose 1-diphosphate. ATP + D-Ribose 5-phosphate <=> AMP + 5-Phospho-alpha-D-ribose 1-diphosphate (R01049, EC 2.7.6.1). Catalysed by ribose-phosphate pyrophosphokinase: Mboo_2392.
* 1-(5'-Phosphoribosyl)-5-amino-4-imidazolecarboxamide <=> 5-Amino-4-imidazolecarboxyamide. 1-(5'-Phosphoribosyl)-5-amino-4-imidazolecarboxamide + Diphosphate <=> 5-Amino-4-imidazolecarboxyamide + 5-Phospho-alpha-D-ribose 1-diphosphate (R04378, EC 2.4.2.7). Catalysed by adenine phosphoribosyltransferase: Mboo_2167.
* Adenine => Hypoxanthine. Adenine + H2O <=> Hypoxanthine + Ammonia (R01244, EC 3.5.4.2). Catalysed by adenine deaminase: Mboo_1575.
* dAMP <=> dADP. ATP + dAMP <=> ADP + dADP (R01547, EC 2.7.4.3). Catalysed by adenylate kinase: Mboo_0556; adenylate kinase: Mboo_2136.
* dAMP <=> Deoxyadenosine. dAMP + H2O <=> Deoxyadenosine + Orthophosphate (R02088, EC 3.1.3.5). Catalysed by 5'-nucleotidase: Mboo_1086; 5'/3'-nucleotidase: Mboo_0919.
* AMP <=> Adenine. AMP + Diphosphate <=> Adenine + 5-Phospho-alpha-D-ribose 1-diphosphate (R00190, EC 2.4.2.7). Catalysed by adenine phosphoribosyltransferase: Mboo_2167.
* AMP => Adenine. AMP + Orthophosphate <=> Adenine + D-Ribose 1,5-bisphosphate (R10836, EC 2.4.2.57). Catalysed by AMP phosphorylase: Mboo_0523.
* Inosine <=> IMP. ATP + Inosine <=> ADP + IMP (R01131, EC 2.7.1.73). Catalysed by nucleoside kinase: Mboo_1658.
* Xanthosine 5'-phosphate => Xanthosine. Xanthosine 5'-phosphate + H2O <=> Xanthosine + Orthophosphate (R02719, EC 3.1.3.5). Catalysed by 5'-nucleotidase: Mboo_1086; 5'/3'-nucleotidase: Mboo_0919.
* ATP => 3',5'-Cyclic AMP. ATP <=> 3',5'-Cyclic AMP + Diphosphate (R00089, EC 4.6.1.1). Catalysed by adenylate cyclase, class 2: Mboo_1326.
* ATP => dATP. ATP + Formate <=> dATP + CO2 + H2O (R11634, EC 1.1.98.6). Catalysed by ribonucleoside-triphosphate reductase (formate): Mboo_1709.
* GMP <=> Guanosine. ATP + Guanosine <=> ADP + GMP (R01228, EC 2.7.1.73). Catalysed by nucleoside kinase: Mboo_1658.
* dGTP => dGMP. dGTP + H2O <=> dGMP + Diphosphate (R01855, EC 3.6.1.-). Catalysed by XTP/dITP diphosphohydrolase: Mboo_0239.
* dGMP <=> Deoxyguanosine. dGMP + H2O <=> Deoxyguanosine + Orthophosphate (R01968, EC 3.1.3.5). Catalysed by 5'-nucleotidase: Mboo_1086; 5'/3'-nucleotidase: Mboo_0919.
* N6-Succino-2-amino-2'-deoxyadenylate => dZMP. N6-Succino-2-amino-2'-deoxyadenylate <=> dZMP + Fumarate (R12851, EC 4.3.2.2). Catalysed by adenylosuccinate lyase: Mboo_1118.
* dZDP => dZTP. dZDP + ATP <=> dZTP + ADP (R12853, EC 2.7.4.6). Catalysed by nucleoside-diphosphate kinase: Mboo_0687.
* dGTP => Deoxyguanosine. dGTP + H2O <=> Deoxyguanosine + Triphosphate (R01856, EC 3.1.5.1). Catalysed by dGTPase: Mboo_1969.
* Guanosine 3'-diphosphate 5'-triphosphate <=> Guanosine 3',5'-bis(diphosphate). Guanosine 3'-diphosphate 5'-triphosphate + H2O <=> Guanosine 3',5'-bis(diphosphate) + Orthophosphate (R03409, EC 3.6.1.11, 3.6.1.40). Catalysed by exopolyphosphatase / guanosine-5'-triphosphate,3'-diphosphate pyrophosphatase: Mboo_1456.
* GTP => 3',5'-Cyclic GMP. GTP <=> 3',5'-Cyclic GMP + Diphosphate (R00434, EC 4.6.1.1). Catalysed by adenylate cyclase, class 2: Mboo_1326.
* GTP => dGTP. GTP + Formate <=> dGTP + CO2 + H2O (R11633, EC 1.1.98.6). Catalysed by ribonucleoside-triphosphate reductase (formate): Mboo_1709.
* IDP <=> ITP. ATP + IDP <=> ADP + ITP (R00722, EC 2.7.4.6). Catalysed by nucleoside-diphosphate kinase: Mboo_0687.
* ITP => IMP. ITP + H2O <=> IMP + Diphosphate (R00720, EC 3.6.1.66). Catalysed by XTP/dITP diphosphohydrolase: Mboo_0239.
* ADP-ribose => D-Ribose 5-phosphate. ADP-ribose + H2O <=> AMP + D-Ribose 5-phosphate (R01054, EC 3.6.1.13, 3.6.1.-). Catalysed by ADP-ribose diphosphatase: Mboo_0268.
* alpha-D-Ribose 1-phosphate <=> D-Ribose 5-phosphate (R01057, EC 5.4.2.2). Catalysed by phosphomannomutase / phosphoglucomutase: Mboo_0714.
* XTP => Xanthosine 5'-phosphate. XTP + H2O <=> Xanthosine 5'-phosphate + Diphosphate (R02720, EC 3.6.1.66). Catalysed by XTP/dITP diphosphohydrolase: Mboo_0239.
* dIDP <=> dITP. ATP + dIDP <=> ADP + dITP (R03530, EC 2.7.4.6). Catalysed by nucleoside-diphosphate kinase: Mboo_0687.
* dITP => 2'-Deoxyinosine 5'-phosphate. dITP + H2O <=> 2'-Deoxyinosine 5'-phosphate + Diphosphate (R03531, EC 3.6.1.66). Catalysed by XTP/dITP diphosphohydrolase: Mboo_0239.
* 3'-AMP => Adenosine. 3'-AMP + H2O <=> Adenosine + Orthophosphate (R01562, EC 3.1.3.6). Catalysed by 5'/3'-nucleotidase: Mboo_0919.
* Guanosine 3'-phosphate => Guanosine. Guanosine 3'-phosphate + H2O <=> Guanosine + Orthophosphate (R02148, EC 3.1.3.6). Catalysed by 5'/3'-nucleotidase: Mboo_0919.

## Compounds on the reference map, across all species
ATP; ADP; CO2; Ammonia; AMP; GDP; Glycine; DNA; GTP; RNA; Glyoxylate; 3'-Phosphoadenylyl sulfate; Adenosine 3',5'-bisphosphate; Sulfate; L-Glutamine; ITP; Urea; IDP; D-Ribose 5-phosphate; 5-Phospho-alpha-D-ribose 1-diphosphate; IMP; dATP; GMP; Adenine; Carbamoyl phosphate; dADP; Oxalate; Adenosine; Adenylyl sulfate; Guanine; Hypoxanthine; dGTP; HCO3-; Inosine; ADP-ribose; Deoxyguanosine; dAMP; dGDP; dGMP; Urate; Xanthine; Guanosine; Allantoate; Deoxyadenosine; 3',5'-Cyclic AMP; (S)-Ureidoglycolate; alpha-D-Ribose 1-phosphate; Xanthosine 5'-phosphate; XTP; Oxalureate; 3',5'-Cyclic GMP; Guanosine 3',5'-bis(diphosphate); P1,P4-Bis(5'-adenosyl)tetraphosphate; P1,P4-Bis(5'-guanosyl) tetraphosphate; dIDP; dITP; 3'-AMP; Oxamate; Xanthosine; (S)-Ureidoglycine; (R)(-)-Allantoin; (S)-Allantoin; 2',3'-Cyclic AMP; N-Formiminoglycine; 5-Phosphoribosylamine; Aminoimidazole ribotide; Adenosine tetraphosphate; Inosine 5'-tetraphosphate; N6-(1,2-Dicarboxyethyl)-AMP; 5'-Phosphoribosylglycinamide; 5-Amino-4-imidazolecarboxyamide; 5'-Phosphoribosyl-N-formylglycinamide; P1,P4-Bis(5'-xanthosyl) tetraphosphate; Guanosine 3'-diphosphate 5'-triphosphate; 2-(Formamido)-N1-(5'-phosphoribosyl)acetamidine; 1-(5'-Phosphoribosyl)-5-amino-4-imidazolecarboxamide; 1-(5'-Phosphoribosyl)-5-formamido-4-imidazolecarboxamide; 1-(5-Phospho-D-ribosyl)-5-amino-4-imidazolecarboxylate; 1-(5'-Phosphoribosyl)-5-amino-4-(N-succinocarboxamide)-imidazole; 5-Aminoimidazole; Deoxyinosine; Urate-3-ribonucleoside; 5-Ureido-4-imidazole carboxylate; 5-Amino-4-imidazole carboxylate; Acetyl adenylate; Guanosine 3'-phosphate; 2',3'-Cyclic GMP; Imidazolone; 2'-Deoxyinosine 5'-phosphate; P1,P3-Bis(5'-adenosyl) triphosphate; 5'-Benzoylphosphoadenosine; 5'-Butyrylphosphoinosine; 5-Hydroxyisourate; 5-Hydroxy-2-oxo-4-ureido-2,5-dihydro-1H-imidazole-5-carboxylate; 5-Carboxyamino-1-(5-phospho-D-ribosyl)imidazole; N6-Succino-2-amino-2'-deoxyadenylate; dZMP; dZDP; dZTP; 8-Hydroxyadenine; 2,8-Dihydroxyadenine

## Modules complete in this genome
* Adenine ribonucleotide biosynthesis, IMP => ADP,ATP (M00049)
* PRPP biosynthesis, ribose-5P => PRPP (M00005)
* Pentose bisphosphate pathway (nucleoside degradation), archaea, nucleoside/NMP => 3-PGA/glycerone phosphate (M00968)

## Related pathways
* Pentose phosphate pathway; Arginine biosynthesis; Alanine, aspartate and glutamate metabolism; Glycine, serine and threonine metabolism; Histidine metabolism; Glyoxylate and dicarboxylate metabolism; Thiamine metabolism; Riboflavin metabolism; Folate biosynthesis
